Pentose phosphate pathway in Streptomyces puniciscabiei

Class: Carbohydrate degradation. Proteins placed by automatic annotation (unreviewed entries).

Sub-pathway: D-glyceraldehyde 3-phosphate and beta-D-fructose 6-phosphate from D-ribose 5-phosphate and D-xylulose 5-phosphate (non-oxidative stage)
Step 2 of 3: transaldolase (EC 2.2.1.2). Genes: tal (FB563_7516, A0A542T0F0), tal (FB563_4979, A0A542ULF4)
  D-sedoheptulose 7-phosphate + D-glyceraldehyde 3-phosphate = D-erythrose 4-phosphate + beta-D-fructose 6-phosphate [RHEA:17053]

Sub-pathway: D-ribulose 5-phosphate from D-glucose 6-phosphate (oxidative stage)
Step 1 of 3: glucose-6-phosphate dehydrogenase (NADP(+)) (EC 1.1.1.49); glucose-6-phosphate dehydrogenase [NAD(P)(+)] (EC 1.1.1.363). Genes: zwf (FB563_7517, A0A542T0E8), zwf (FB563_4978, A0A542ULP1)
  D-glucose 6-phosphate + NADP(+) = 6-phospho-D-glucono-1,5-lactone + NADPH + H(+) [RHEA:15841]
Step 2 of 3: 6-phosphogluconolactonase (EC 3.1.1.31). Genes: pgl (FB563_4976, A0A542ULE1)
  6-phospho-D-glucono-1,5-lactone + H2O = 6-phospho-D-gluconate + H(+) [RHEA:12556]
Step 3 of 3: phosphogluconate dehydrogenase (NADP(+)-dependent, decarboxylating) (EC 1.1.1.44). Genes: FB563_7224 (A0A542SZM8)
  6-phospho-D-gluconate + NADP(+) = D-ribulose 5-phosphate + CO2 + NADPH [RHEA:10116]
